L-proline degradation into L-glutamate in Saccharothrix violaceirubra

Class: Amino-acid degradation. Proteins placed by automatic annotation (unreviewed entries).

Sub-pathway: L-glutamate from L-proline
Step 1 of 2: proline dehydrogenase (EC 1.5.5.2). Genes: F4559_005405 (A0A7W7T7M8)
  L-proline + a quinone = (S)-1-pyrroline-5-carboxylate + a quinol + H(+) [RHEA:23784]
Step 2 of 2: L-glutamate gamma-semialdehyde dehydrogenase (EC 1.2.1.88). Genes: F4559_005404 (A0A7W7WY46)
  L-glutamate 5-semialdehyde + NAD(+) + H2O = L-glutamate + NADH + 2 H(+) [RHEA:30235]
